Pathway: Starch and sucrose metabolism - Humibacter sp. BT305
KEGG pathway hum00500
Organism: Humibacter sp. BT305 (Prokaryotes > Bacteria > Actinomycetota > Humibacter)
The steps and any description are KEGG's general ones. This genome's genes are matched to them by orthology.
Class: Metabolism > Carbohydrate metabolism

## Trehalose biosynthesis, D-glucose-1P => trehalose (module M00565, partly present)
Step 1: D-Glucose 1-phosphate => ADP-glucose. ATP + D-Glucose 1-phosphate <=> Diphosphate + ADP-glucose (R00948, EC 2.7.7.27). Catalysed by glucose-1-phosphate adenylyltransferase: glgC (DVJ78_11905).
Step 2: ADP-glucose => Amylose. Reaction R02421. No gene is listed for this step.
Step 3: Amylose <=> Starch (R02110, EC 2.4.1.18). Catalysed by 1,4-alpha-glucan branching enzyme: DVJ78_14675.
Step 4: Starch => Maltodextrin. Starch + n H2O <=> (n+1) Maltodextrin (R11261, EC 3.2.1.68). Catalysed by isoamylase: glgX (DVJ78_14560).
Step 5: Maltodextrin <=> 1-alpha-D-[(1->4)-alpha-D-Glucosyl](n-1)-alpha-D-glucopyranoside (R01824, EC 5.4.99.15). Catalysed by (1->4)-alpha-D-glucan 1-alpha-D-glucosylmutase: treY (DVJ78_14565).
Step 6: 1-alpha-D-[(1->4)-alpha-D-Glucosyl](n-1)-alpha-D-glucopyranoside => alpha,alpha-Trehalose. 1-alpha-D-[(1->4)-alpha-D-Glucosyl](n-1)-alpha-D-glucopyranoside + H2O <=> alpha,alpha-Trehalose + Maltodextrin (R11256, EC 3.2.1.141). Catalysed by maltooligosyltrehalose trehalohydrolase: treZ (DVJ78_14570).

## Glycogen degradation, glycogen => glucose-6P (module M00855, partly present)
Step 1: Starch => D-Glucose 1-phosphate. Starch + Orthophosphate <=> Amylose + D-Glucose 1-phosphate (R02111, EC 2.4.1.1). Catalysed by glycogen phosphorylase: DVJ78_14665; glycogen debranching enzyme: glgX (DVJ78_14650).
Step 2: D-Glucose 1-phosphate <=> D-Glucose 6-phosphate (R08639, EC 5.4.2.2). Catalysed by phosphoglucomutase: DVJ78_00010.

## Further reactions
- D-Glucose 1-phosphate => UDP-glucose. UTP + D-Glucose 1-phosphate <=> Diphosphate + UDP-glucose (R00289, EC 2.7.7.9). Catalysed by UTP--glucose-1-phosphate uridylyltransferase: galU (DVJ78_15270).
- D-Glucose => D-Glucose 6-phosphate. ATP + D-Glucose <=> ADP + D-Glucose 6-phosphate (R00299, EC 2.7.1.2). Catalysed by glucokinase: DVJ78_13830; glucokinase: DVJ78_15725, DVJ78_13015.
- alpha,alpha-Trehalose => D-Glucose + beta-D-Glucose 1-phosphate. alpha,alpha-Trehalose + Orthophosphate <=> D-Glucose + beta-D-Glucose 1-phosphate (R02727, EC 2.4.1.64). Catalysed by alpha,alpha-trehalose phosphorylase: DVJ78_00930.
- D-Glucose 6-phosphate <=> D-Fructose 6-phosphate (R00771, EC 5.3.1.9). Catalysed by glucose-6-phosphate isomerase: DVJ78_11815; glucose-6-phosphate isomerase, archaeal: DVJ78_01925.
- UDP-glucose + D-Glucose 6-phosphate => alpha,alpha'-Trehalose 6-phosphate. UDP-glucose + alpha-D-Glucose 6-phosphate <=> UDP + alpha,alpha'-Trehalose 6-phosphate (R02737, EC 2.4.1.15). Catalysed by trehalose 6-phosphate synthase: DVJ78_08445.
- alpha,alpha'-Trehalose 6-phosphate => alpha,alpha-Trehalose. alpha,alpha'-Trehalose 6-phosphate + H2O <=> alpha,alpha-Trehalose + Orthophosphate (R02778, EC 3.1.3.12). Catalysed by trehalose 6-phosphate phosphatase: otsB (DVJ78_08450).
- D-Glucose 1-phosphate + ADP-glucose => alpha-Maltose 1-phosphate. ADP-glucose + D-Glucose 1-phosphate <=> ADP + alpha-Maltose 1-phosphate (R11530, EC 2.4.1.342). Catalysed by alpha-maltose-1-phosphate synthase: glgA (DVJ78_11910).
- alpha-Maltose 1-phosphate => Amylose. alpha-Maltose 1-phosphate + Amylose(n) <=> Orthophosphate + Amylose(n+2) (R09994, EC 2.4.99.16). Catalysed by starch synthase (maltosyl-transferring): DVJ78_14670.
- Cellobiose => D-Glucose. Cellobiose + H2O <=> 2 D-Glucose (R00306, EC 3.2.1.21). Catalysed by beta-glucosidase: DVJ78_02055, DVJ78_06925, DVJ78_05070; beta-glucosidase: DVJ78_00290, DVJ78_09600.
- Cellobiose => 6-Phospho-beta-D-glucosyl-(1,4)-D-glucose. Protein N(pi)-phospho-L-histidine + Cellobiose <=> Protein histidine + 6-Phospho-beta-D-glucosyl-(1,4)-D-glucose (R11172, EC 2.7.1.205). Catalysed by cellobiose PTS system EIIB component: DVJ78_16085.
- Cellulose => Cellodextrin. Cellulose + H2O <=> Cellulose + Cellodextrin (R11307, EC 3.2.1.4). Catalysed by endoglucanase: DVJ78_07000, DVJ78_13720.
- Cellodextrin => Cellobiose + D-Glucose. Cellodextrin + (n-2) H2O <=> (n-2) D-Glucose + Cellobiose (R02887, EC 3.2.1.21). Catalysed by beta-glucosidase: DVJ78_02055, DVJ78_06925, DVJ78_05070; beta-glucosidase: DVJ78_00290, DVJ78_09600.
- Cellodextrin <=> Cellobiose (R11308, EC 3.2.1.4). Catalysed by endoglucanase: DVJ78_07000, DVJ78_13720.
- Starch => D-Glucose. Starch + H2O <=> D-Glucose + Starch (R01790, EC 3.2.1.3). Catalysed by glucoamylase: DVJ78_11245.
- Starch <=> Dextrin + Maltose (R02112, EC 3.2.1.1, 3.2.1.133). Catalysed by cyclomaltodextrinase / maltogenic alpha-amylase / neopullulanase: DVJ78_01700; maltose alpha-D-glucosyltransferase / alpha-amylase: treS (DVJ78_11935).
- Maltose => D-Glucose. Maltose + H2O <=> 2 D-Glucose (R00028, EC 3.2.1.20). Catalysed by alpha-glucosidase: DVJ78_06515, DVJ78_03485.
- Maltose <=> alpha,alpha-Trehalose (R01557, EC 5.4.99.16). Catalysed by maltose alpha-D-glucosyltransferase / alpha-amylase: treS.
- Maltose => alpha-Maltose 1-phosphate. ATP + Maltose <=> ADP + alpha-Maltose 1-phosphate (R09945, EC 2.7.1.175). Catalysed by maltokinase: DVJ78_17840.
- Dextrin => D-Glucose. Dextrin + H2O <=> D-Glucose + Dextrin (R01791, EC 3.2.1.10, 3.2.1.3). Catalysed by glucoamylase: DVJ78_11245; oligo-1,6-glucosidase: DVJ78_01465.
- Cyclomaltodextrin => Maltodextrin. Cyclomaltodextrin + H2O <=> Maltodextrin (R03122, EC 3.2.1.54). Catalysed by cyclomaltodextrinase / maltogenic alpha-amylase / neopullulanase: DVJ78_01700.
- Maltodextrin => Maltose. Maltodextrin + H2O <=> Maltose (R11262, EC 3.2.1.1, 3.2.1.133). Catalysed by cyclomaltodextrinase / maltogenic alpha-amylase / neopullulanase: DVJ78_01700; maltose alpha-D-glucosyltransferase / alpha-amylase: treS.
- Sucrose => D-Glucose + D-Fructose. Sucrose + H2O <=> D-Fructose + D-Glucose (R00801, EC 3.2.1.10, 3.2.1.20). Catalysed by oligo-1,6-glucosidase: DVJ78_01465; alpha-glucosidase: DVJ78_06515, DVJ78_03485.
- D-Fructose => D-Fructose 6-phosphate. ATP + D-Fructose <=> ADP + D-Fructose 6-phosphate (R00760, EC 2.7.1.4). Catalysed by fructokinase: DVJ78_01125.
- Isomaltose => D-Glucose. Isomaltose + H2O <=> alpha-D-Glucose + D-Glucose (R01718, EC 3.2.1.10). Catalysed by oligo-1,6-glucosidase: DVJ78_01465.
- beta-D-Glucoside => D-Glucose. beta-D-Glucoside + H2O <=> D-Glucose + ROH (R03527, EC 3.2.1.21). Catalysed by beta-glucosidase: DVJ78_02055, DVJ78_06925, DVJ78_05070; beta-glucosidase: DVJ78_00290, DVJ78_09600.
